A KEGG organism pathway
Organism: Phragmites australis (common reed) (Eukaryotes > Plants > Monocots > Grass family)
Projected from a reference pathway through KEGG orthologs, so not all of it need apply to this organism.

[Reaction sequence 1]
(1) Uracil <=> 5,6-Dihydrouracil. 5,6-Dihydrouracil + NADP+ <=> Uracil + NADPH + H+ (R00978, EC 1.3.1.2). Catalysed by dihydropyrimidine dehydrogenase (NADP+): 133921291, 133931441.
(2) 5,6-Dihydrouracil <=> 3-Ureidopropionate. 5,6-Dihydrouracil + H2O <=> 3-Ureidopropionate (R02269, EC 3.5.2.2). Catalysed by dihydropyrimidinase: 133922798.
(3) 3-Ureidopropionate <=> beta-Alanine. 3-Ureidopropionate + H2O <=> beta-Alanine + CO2 + Ammonia (R00905, EC 3.5.1.6). Catalysed by beta-ureidopropionase: 133892749.
(4) New starting compound: Thymine => (R)-5,6-Dihydrothymine. (R)-5,6-Dihydrothymine + NADP+ <=> Thymine + NADPH + H+ (R01415, EC 1.3.1.2). Catalysed by dihydropyrimidine dehydrogenase (NADP+): 133921291, 133931441.
(5) (R)-5,6-Dihydrothymine => (R)-3-Ureidoisobutyrate. (R)-5,6-Dihydrothymine + H2O <=> (R)-3-Ureidoisobutyrate (R03055, EC 3.5.2.2). Catalysed by dihydropyrimidinase: 133922798.
(6) (R)-3-Ureidoisobutyrate => (R)-3-Amino-2-methylpropanoate. (R)-3-Ureidoisobutyrate + H2O <=> (R)-3-Amino-2-methylpropanoate + CO2 + Ammonia (R04666, EC 3.5.1.6). Catalysed by beta-ureidopropionase: 133892749.

[Reaction sequence 2]
(1) Propanoyl-CoA <=> Propenoyl-CoA. Propanoyl-CoA + Oxygen <=> Propenoyl-CoA + Hydrogen peroxide (R12356, EC 1.3.3.6). Catalysed by acyl-CoA oxidase: 133883756, 133885206, 133886768, 133887034, 133926072, 133926781, 133928519, 133931044.
(2) Propenoyl-CoA <=> 3-Hydroxypropionyl-CoA. 3-Hydroxypropionyl-CoA <=> Propenoyl-CoA + H2O (R03045, EC 4.2.1.17). Catalysed by enoyl-CoA hydratase: 133912361, 133916238.
(3) 3-Hydroxypropionyl-CoA <=> 3-Hydroxypropanoate. 3-Hydroxypropanoate + CoA <=> 3-Hydroxypropionyl-CoA + H2O (R03158, EC 3.1.2.4). Catalysed by 3-hydroxyisobutyryl-CoA hydrolase: 133883500, 133903420, 133903814, 133908751, 133920840.
(4) 3-Hydroxypropanoate <=> 3-Oxopropanoate. 3-Hydroxypropanoate + NAD+ <=> 3-Oxopropanoate + NADH + H+ (R01608, EC 1.1.1.59). Catalysed by 3-hydroxyisobutyrate/3-hydroxypropionate dehydrogenase: 133927224.
(5) 3-Oxopropanoate => Acetyl-CoA. 3-Oxopropanoate + CoA + NAD+ <=> Acetyl-CoA + CO2 + NADH + H+ (R00705, EC 1.2.1.18, 1.2.1.27). Catalysed by malonate-semialdehyde dehydrogenase (acetylating) / methylmalonate-semialdehyde dehydrogenase: 133890674, 133892625. Alternatively: 3-Oxopropanoate + CoA + NADP+ <=> Acetyl-CoA + CO2 + NADPH + H+ (R00706, EC 1.2.1.18). Catalysed by malonate-semialdehyde dehydrogenase (acetylating) / methylmalonate-semialdehyde dehydrogenase: 133890674, 133892625.

[Further reactions]
beta-Alanine => Pantothenate. ATP + (R)-Pantoate + beta-Alanine <=> AMP + Diphosphate + Pantothenate (R02473, EC 6.3.2.1). Catalysed by pantoate--beta-alanine ligase: 133903746.
L-Aspartate => beta-Alanine. L-Aspartate <=> beta-Alanine + CO2 (R00489, EC 4.1.1.15). Catalysed by glutamate decarboxylase: 133888624, 133888828, 133896245, 133911988, 133913183, 133915569, 133916567, 133924306, 133924309.
Malonyl-CoA => Acetyl-CoA. Malonyl-CoA <=> Acetyl-CoA + CO2 (R00233, EC 4.1.1.9). Catalysed by malonyl-CoA decarboxylase: 133902146.
Spermine => Spermidine + 3-Aminopropanal. Spermine + Oxygen + H2O <=> Spermidine + 3-Aminopropanal + Hydrogen peroxide (R09076, EC 1.5.3.16, 1.5.3.17). Catalysed by spermine oxidase: 133908586, 133919114; polyamine oxidase: 133914458; polyamine oxidase: 133887837, 133888080, 133925018, 133925217, 133925218.
3-Aminopropanal => beta-Alanine. 3-Aminopropanal + NAD+ + H2O <=> beta-Alanine + NADH + H+ (R00904, EC 1.2.1.3). Catalysed by aldehyde dehydrogenase (NAD+): 133886236, 133890706, 133900844, 133919421, 133920449, 133921316, 133923597, 133926658, 133930464; aldehyde dehydrogenase family 7 member A1: 133901636.
Spermidine => 1,3-Diaminopropane + 4-Aminobutyraldehyde. Spermidine + Oxygen + H2O <=> 1,3-Diaminopropane + 4-Aminobutyraldehyde + Hydrogen peroxide (R01914, EC 1.5.3.14). Catalysed by polyamine oxidase: 133914458.
4-Aminobutyraldehyde => 4-Aminobutanoate. 4-Aminobutyraldehyde + NAD+ + H2O <=> 4-Aminobutanoate + NADH + H+ (R02549, EC 1.2.1.3). Catalysed by aldehyde dehydrogenase (NAD+): 133886236, 133890706, 133900844, 133919421, 133920449, 133921316, 133923597, 133926658, 133930464; aldehyde dehydrogenase family 7 member A1: 133901636.
1,3-Diaminopropane => 3-Aminopropanal. 1,3-Diaminopropane + Oxygen + H2O <=> 3-Aminopropanal + Ammonia + Hydrogen peroxide (R03139, EC 1.4.3.21). Catalysed by primary-amine oxidase: 133888024, 133888174, 133888258, 133889971, 133924415.
Spermidine => 3-Aminopropanal. Spermidine + Oxygen + H2O <=> Putrescine + 3-Aminopropanal + Hydrogen peroxide (R09077, EC 1.5.3.17). Catalysed by polyamine oxidase: 133887837, 133888080, 133925018, 133925217, 133925218.

This pathway is beta-Alanine metabolism - Phragmites australis (common reed).
KEGG pathway paua00410
Class: Metabolism > Metabolism of other amino acids

[Modules complete in this genome]
Pyrimidine degradation, uracil => beta-alanine, thymine => 3-aminoisobutanoate (M00046)
